EMBL GEMs Anaerotignum neopropionicum DSM 3847: Amino acids and related molecules
Organism: Anaerotignum neopropionicum DSM 3847
6 reactions and 4 genes.
The model file names no subsystems; reactions are grouped by the subsystem or pathway that their identifiers have in BiGG, VMH, KEGG or MetaCyc, so a group may be only a fragment of its pathway.

- (R)-2,3-Dihydroxy-3-methylpentanoate -> H2O + R 2 Oxo 3 methylpentanoate in the cytosol. Dihydroxy acid dehydratase  2 3 dihydroxy 3 methylpentanoate, encoded by WP_066087469.1.
- H2O + L-Isoleucine + Nicotinamide adenine dinucleotide <-> H+ + Nicotinamide adenine dinucleotide - reduced + Ammonium + R 2 Oxo 3 methylpentanoate in the cytosol. Isoleucine dehydrogenase (EC 1.4.1.20, 1.4.1.9), no gene assigned.
- D-erythro-1-(Imidazol-4-yl)glycerol 3-phosphate + H+ -> H2O + 3-(Imidazol-4-yl)-2-oxopropyl phosphate in the cytosol. Imidazoleglycerol phosphate dehydratase (EC 4.2.1.19), encoded by WP_066084659.1.
- L-Glutamate + 3-(Imidazol-4-yl)-2-oxopropyl phosphate -> 2-Oxoglutarate + H+ + L-Histidinol phosphate in the cytosol. Histidinol phosphate transaminase (EC 2.6.1.9), encoded by WP_066084662.1.
- H+ + H2O + 1-(5-Phosphoribosyl)-AMP -> 1-(5-Phosphoribosyl)-5-[(5-phosphoribosylamino)methylideneamino]imidazole-4-carboxamide in the cytosol. Phosphoribosyl AMP cyclohydrolase (EC 3.5.4.19), encoded by WP_066084671.1.
- O-Succinyl-L-homoserine + Methanethiol -> H+ + L-Methionine + Succinate in the cytosol. O succinylhomoserine lyase  methanethiol (EC 4.2.99.9), no gene assigned.